A KEGG organism pathway
Organism: Polynucleobacter antarcticus (Prokaryotes > Bacteria > Betaproteobacteria > Polynucleobacter)
The steps and any description are KEGG's general ones. This genome's genes are matched to them by orthology.
Only part of this genome's gene assignments is listed here.

## Reaction sequence 1 (genes listed for only part of it)
Step 1: D-Fructose 6-phosphate + D-Glyceraldehyde 3-phosphate <=> D-Erythrose 4-phosphate + D-Xylulose 5-phosphate (R01067, EC 2.2.1.1). Catalysed by transketolase: tkt (DCO16_01175).
Step 2: D-Erythrose 4-phosphate + D-Fructose 6-phosphate <=> Sedoheptulose 7-phosphate + D-Glyceraldehyde 3-phosphate. Sedoheptulose 7-phosphate + D-Glyceraldehyde 3-phosphate <=> D-Erythrose 4-phosphate + D-Fructose 6-phosphate (R08575, EC 2.2.1.2). Catalysed by transaldolase: tal (DCO16_06690).
Step 3: Sedoheptulose 7-phosphate + D-Glyceraldehyde 3-phosphate <=> D-Ribose 5-phosphate + D-Xylulose 5-phosphate (R01641, EC 2.2.1.1). Catalysed by transketolase: tkt.
Step 4: D-Xylulose 5-phosphate <=> D-Ribulose 5-phosphate. Reaction R01529.
Step 5: D-Ribulose 5-phosphate <=> D-Ribose 5-phosphate. Reaction R01056.

## Further reactions
D-Fructose 6-phosphate <=> alpha-D-Glucose 6-phosphate. alpha-D-Glucose 6-phosphate <=> D-Fructose 6-phosphate (R13199, EC 5.3.1.9). Catalysed by glucose-6-phosphate isomerase: DCO16_01840.
alpha-D-Glucose 6-phosphate <=> beta-D-Glucose 6-phosphate (R02739, EC 5.3.1.9). Catalysed by glucose-6-phosphate isomerase: DCO16_01840.
alpha-D-Glucose 6-phosphate <=> beta-D-Fructose 6-phosphate (R02740, EC 5.3.1.9). Catalysed by glucose-6-phosphate isomerase: DCO16_01840.

Name of this pathway: Pentose phosphate pathway - Polynucleobacter antarcticus
KEGG pathway pani00030
Class: Metabolism > Carbohydrate metabolism

The pentose phosphate pathway is a process of glucose turnover that produces NADPH as reducing equivalents and pentoses as essential parts of nucleotides. There are two different phases in the pathway. One is irreversible oxidative phase in which glucose-6P is converted to ribulose-5P by oxidative decarboxylation, and NADPH is generated. The other is reversible non-oxidative phase in which phosphorylated sugars are interconverted to generate xylulose-5P, ribulose-5P, and ribose-5P. Phosphoribosyl pyrophosphate (PRPP) formed from ribose-5P is an activated compound used in the biosynthesis of histidine and purine/pyrimidine nucleotides. This pathway map also shows the Entner-Doudoroff pathway where 6-P-gluconate is dehydrated and then cleaved into pyruvate and glyceraldehyde-3P.

## Modules complete in this genome
Pentose phosphate pathway, non-oxidative phase, fructose-6P => ribose-5P (M00007)
